Solute transport > primary active transport > ABC superfamily > ABC1 family > subfamily ABCC transporter
Beta vulgaris, MapMan bin assignment (PLAZA 5.0)

Identifier: 24.1.3.1.2
Parent bin: Solute transport > primary active transport > ABC superfamily > ABC1 family

Genes assigned to this bin (18):
EL10Ac1g00700, EL10Ac3g05363, EL10Ac3g05365, EL10Ac3g06604, EL10Ac5g10851, EL10Ac5g10854, EL10Ac5g10860, EL10Ac5g12858, EL10Ac5g12864, EL10Ac6g13223, EL10Ac6g13426, EL10Ac7g17312, EL10Ac7g17461, EL10Ac7g17462, EL10Ac7g17696, EL10Ac8g19600, EL10Ac9g21953, EL10Ac9g22203
